Coenzyme A biosynthesis in Mogibacterium diversum

Class: Cofactor biosynthesis. Proteins placed by automatic annotation (unreviewed entries).

Sub-pathway: CoA from (R)-pantothenate
Step 1 of 5: pantothenate kinase (EC 2.7.1.33). Genes: coaX (C5Q96_01110, A0A2S0L2R1)
  (R)-pantothenate + ATP = (R)-4'-phosphopantothenate + ADP + H(+) [RHEA:16373]
Step 3 of 5: phosphopantothenoylcysteine decarboxylase (EC 4.1.1.36); phosphopantothenate--cysteine ligase (CTP) (EC 6.3.2.5). Genes: coaBC (C5Q96_07335, A0A2S0L638)
  N-[(R)-4-phosphopantothenoyl]-L-cysteine + H(+) = (R)-4'-phosphopantetheine + CO2 [RHEA:16793]
  (R)-4'-phosphopantothenate + L-cysteine + CTP = N-[(R)-4-phosphopantothenoyl]-L-cysteine + CMP + diphosphate + H(+) [RHEA:19397]
Step 4 of 5: pantetheine-phosphate adenylyltransferase (EC 2.7.7.3). Genes: coaD (C5Q96_02430, A0A2S0L3E4)
  (R)-4'-phosphopantetheine + ATP + H(+) = 3'-dephospho-CoA + diphosphate [RHEA:19801]
Step 5 of 5: dephospho-CoA kinase (EC 2.7.1.24). Genes: coaE (C5Q96_02775, A0A2S0L3M4)
  3'-dephospho-CoA + ATP = ADP + CoA + H(+) [RHEA:18245]
